One subsystem of EMBL GEMs Frankia alni ACN14a ACN14A, a genome-scale metabolic model of Frankia alni ACN14a ACN14A: 3 reactions and 6 genes.
The model file names no subsystems; reactions are grouped by the subsystem or pathway that their identifiers have in BiGG, VMH, KEGG or MetaCyc, so a group may be only a fragment of its pathway.

1. Phenylacetate-CoA ligase (hydroxyphenylacetate), EC 6.2.1.-
   ATP + Coenzyme A + 4-Hydroxyphenylacetate -> AMP + Diphosphate + 4 Hydroxyphenylacetyl CoA C29H42N7O18P3S  (cytosol)
   Genes: WP_011604257.1 or WP_011604328.1

2. Pyridoxal-5-phosphate synthase
   Glyceraldehyde 3-phosphate + L-Glutamine + Alpha-D-Ribose 5-phosphate -> L-Glutamate + H+ + 3 H2O + Phosphate + Pyridoxal 5'-phosphate  (cytosol)
   Genes: WP_011603301.1 and WP_011603302.1

3. Ornithine transacetylase, EC 2.3.1.35
   N2-Acetyl-L-ornithine + L-Glutamate <-> N-Acetyl-L-glutamate + Ornithine  (cytosol)
   Genes: WP_011606301.1 or WP_041939575.1

Genes: WP_011606301.1, WP_041939575.1, WP_011604257.1, WP_011604328.1, WP_011603301.1, WP_011603302.1

Subsystem: Amino Acid Metabolism